A KEGG organism pathway
Organism: Flagellimonas cixiensis (Prokaryotes > Bacteria > Bacteroidota > Flagellimonas)
Projected from a reference pathway through KEGG orthologs, so not all of it need apply to this organism.
Only part of this genome's gene assignments is listed here.

## Genes
- ABT310_12120: Hsp20/alpha crystallin family protein [K13993]

Name of this pathway: Protein processing in endoplasmic reticulum - Flagellimonas cixiensis
KEGG pathway fcx04141
Class: Genetic Information Processing > Folding, sorting and degradation

The endoplasmic reticulum (ER) is a subcellular organelle where proteins are folded with the help of lumenal chaperones. Newly synthesized peptides enter the ER via the sec61 pore and are glycosylated. Correctly folded proteins are packaged into transport vesicles that shuttle them to the Golgi complex. Misfolded proteins are retained within the ER lumen in complex with molecular chaperones. Proteins that are terminally misfolded bind to BiP and are directed toward degradation through the proteasome in a process called ER-associated degradation (ERAD). Accumulation of misfolded proteins in the ER causes ER stress and activates a signaling pathway called the unfolded protein response (UPR). In certain severe situations, however, the protective mechanisms activated by the UPR are not sufficient to restore normal ER function and cells die by apoptosis.
